Pyruvate metabolism in Fusicatenibacter saccharivorans ERR1022437
Subsystem of AGORA2 Fusicatenibacter saccharivorans ERR1022437, a genome-scale metabolic model of Fusicatenibacter saccharivorans ERR1022437, version 2.01. It holds 17 reactions and 19 genes.

- D-Glyceraldehyde + H+ + NADH <-> Glycerol + NAD+ in the cytosol. alcohol dehydrogenase (glycerol) (EC 1.1.1.1), encoded by ERR1022437.contigs.RAST.CDS.2600 or ERR1022437.contigs.RAST.CDS.2539 or ERR1022437.contigs.RAST.CDS.3460.
- butanol + NAD+ <-> Butanal + H+ + NADH in the cytosol. alcohol dehydrogenase (butanol) (EC 1.1.1.-), encoded by (ERR1022437.contigs.RAST.CDS.1719 or ERR1022437.contigs.RAST.CDS.3133) and unknown gene.
- H2O + (R)-S-lactoylglutathionate(1-) -> Reduced glutathione + H+ + D-lactate in the cytosol. Hydroxyacylglutathione Hydrolase (EC 3.1.2.6), encoded by ERR1022437.contigs.RAST.CDS.3264.
- 2 Ferricytochrome c + D-lactate -> 2 Ferrocytochrome C + 2 H+ + Pyruvate in the cytosol. D-Lactate dehydrogenase irreversible (EC 1.1.2.4, 1.1.2.5), encoded by ERR1022437.contigs.RAST.CDS.445.
- D-lactate + NAD+ <-> H+ + NADH + Pyruvate in the cytosol. D-Lactate Dehydrogenase (EC 1.1.1.28), encoded by ERR1022437.contigs.RAST.CDS.445.
- CoA + Pyruvate -> Acetyl-CoA + Formate in the cytosol. pyruvate formate lyase (EC 2.3.1.54), encoded by ERR1022437.contigs.RAST.CDS.2518 or ERR1022437.contigs.RAST.CDS.1239.
- Acetyl-CoA + Carboxybiotin-carboxyl-carrier protein -> Holocarboxylase (biotin covalent bound to Lys residue of apoC) + Malonyl-CoA in the cytosol. Acetyl-CoA:carbon-dioxide ligase (ADP-forming) (EC 6.4.1.2), encoded by (ERR1022437.contigs.RAST.CDS.2858 or ERR1022437.contigs.RAST.CDS.1752) and ERR1022437.contigs.RAST.CDS.2858.
- Acetyl-CoA + CO2 + Reduced ferredoxin <-> CoA + Oxidized ferredoxin + H+ + Pyruvate in the cytosol. Pyruvate-flavodoxin oxidoreductase (EC 1.2.7.-) (EC 1.2.7.1), encoded by ERR1022437.contigs.RAST.CDS.1320.
- Acetyl-CoA + phosphate <-> Acetyl phosphate + CoA in the cytosol. phosphotransacetylase (EC 2.3.1.8), encoded by ERR1022437.contigs.RAST.CDS.317.
- Acetate + ATP <-> Acetyl phosphate + ADP in the cytosol. acetate kinase (EC 2.7.2.1), encoded by ERR1022437.contigs.RAST.CDS.318.
- Acetyl phosphate + H2O -> Acetate + H+ + phosphate in the cytosol. acylphosphatase (2) (EC 3.6.1.7), encoded by ERR1022437.contigs.RAST.CDS.3100.
- D-lactate + Ubiquinone-8 -> Pyruvate + Ubiquinol-8 in the cytosol. D-lactate dehydrogenase (EC 1.1.2.4), encoded by ERR1022437.contigs.RAST.CDS.445.
- 2 Ferricytochrome c + L-lactate -> 2 Ferrocytochrome C + 2 H+ + Pyruvate in the cytosol. L-Lactate dehydrogenase, irreversible, encoded by ERR1022437.contigs.RAST.CDS.3344.
- L-lactate + Ubiquinone-8 -> Pyruvate + Ubiquinol-8 in the cytosol. L-Lactate dehydrogenase (ubiquinone) (EC 1.1.2.3), encoded by ERR1022437.contigs.RAST.CDS.3344.
- L-lactate + Menaquinone 8 -> Menaquinol 8 + Pyruvate in the cytosol. L-Lactate dehydrogenase (menaquinone) (EC 1.1.2.3), encoded by ERR1022437.contigs.RAST.CDS.3344.
- L-malate + NADP+ -> CO2 + NADPH + Pyruvate in the cytosol. Malic Enzyme (NADP) (EC 1.1.1.40), encoded by ERR1022437.contigs.RAST.CDS.1044.
- Dihydroxyacetone phosphate -> methylglyoxal + phosphate in the cytosol. Methylglyoxal Synthase (EC 4.2.3.3), encoded by ERR1022437.contigs.RAST.CDS.2827 or ERR1022437.contigs.RAST.CDS.2472.